A KEGG organism pathway
Organism: Uncultured Sphingopyxis sp. UC10 (Prokaryotes > Bacteria > Alphaproteobacteria > Sphingopyxis)
Projected from a reference pathway through KEGG orthologs, so not all of it need apply to this organism.

Reaction sequence 1
(1) Nitrate <=> Nitrite. Nitrite + Acceptor + H2O <=> Nitrate + Reduced acceptor (R00798, EC 1.7.99.-). Catalysed by assimilatory nitrate reductase catalytic subunit: nasA (SPPYR_2447).
(2) Nitrite => Ammonia. Ammonia + 3 NAD+ + 2 H2O <=> Nitrite + 3 NADH + 3 H+ (R00787, EC 1.7.1.4). Catalysed by nitrite reductase [NAD(P)H] small subunit: SPPYR_2446; nitrite reductase [NAD(P)H] large subunit: nasD (SPPYR_2445). Alternatively: Ammonia + 3 NADP+ + 2 H2O <=> Nitrite + 3 NADPH + 3 H+ (R00789, EC 1.7.1.4). Catalysed by nitrite reductase [NAD(P)H] small subunit: SPPYR_2446; nitrite reductase [NAD(P)H] large subunit: nasD.

Further reactions
- Nitric oxide => Nitrous oxide. 2 Nitric oxide + 2 Ferrocytochrome c + 2 H+ <=> Nitrous oxide + 2 Ferricytochrome c + H2O (R00294, EC 1.7.2.5). Catalysed by nitric oxide reductase subunit B: SPPYR_0790.
- Ammonia => L-Glutamine. ATP + L-Glutamate + Ammonia <=> ADP + Orthophosphate + L-Glutamine (R00253, EC 6.3.1.2). Catalysed by glutamine synthetase: glnA (SPPYR_0184), SPPYR_1777, SPPYR_1779.
- L-Glutamate <=> Ammonia. L-Glutamate + NAD+ + H2O <=> 2-Oxoglutarate + Ammonia + NADH + H+ (R00243, EC 1.4.1.2). Catalysed by glutamate dehydrogenase: SPPYR_3291.
- L-Glutamate <=> Ammonia. L-Glutamate + NADP+ + H2O <=> 2-Oxoglutarate + Ammonia + NADPH + H+ (R00248, EC 1.4.1.13, 1.4.1.4). Catalysed by glutamate dehydrogenase (NADP+): gdhA (SPPYR_3405); glutamate synthase (NADPH) large chain: gltB (SPPYR_0612); glutamate synthase (NADPH) small chain: gltD (SPPYR_0614).
- L-Glutamine => L-Glutamate. 2 L-Glutamate + NADP+ <=> L-Glutamine + 2-Oxoglutarate + NADPH + H+ (R00114, EC 1.4.1.13). Catalysed by glutamate synthase (NADPH) large chain: gltB; glutamate synthase (NADPH) small chain: gltD.
- CO2 => HCO3-. HCO3- + H+ <=> CO2 + H2O (R10092, EC 4.2.1.1). Catalysed by carbonic anhydrase: SPPYR_1948, cynT (SPPYR_2208).
- 2-Nitropropane => Nitrite. Ethylnitronate + Oxygen + Reduced FMN <=> Acetaldehyde + Nitrite + FMN + H2O (R00025, EC 1.13.12.16). Catalysed by nitronate monooxygenase: SPPYR_0975, SPPYR_1085.
- Nitrile => Ammonia. Nitrile + 2 H2O <=> Carboxylate + Ammonia (R00540, EC 3.5.5.1). Catalysed by nitrilase: nitA (SPPYR_2256).

Other genes on the map
- nasA (SPPYR_2444): Nitrate transporter [K02575]

Name of this pathway: Nitrogen metabolism - Uncultured Sphingopyxis sp. UC10
KEGG pathway sphu00910
Class: Metabolism > Energy metabolism

Modules complete in this genome
- Assimilatory nitrate reduction, nitrate => ammonia (M00531)
